Glycerophospholipid metabolism in Nocardioides gansuensis

Class: Membrane lipid metabolism. Proteins placed by automatic annotation (unreviewed entries).

Member: glycerol-3-phosphate dehydrogenase [NAD(P)(+)] (EC 1.1.1.94); glycerol-3-phosphate dehydrogenase (NAD(+)) (EC 1.1.1.8). Genes: gpsA (DDE18_09580, A0A2T8FAC1)
  sn-glycerol 3-phosphate + NAD(+) = dihydroxyacetone phosphate + NADH + H(+) [RHEA:11092]
  sn-glycerol 3-phosphate + NADP(+) = dihydroxyacetone phosphate + NADPH + H(+) [RHEA:11096]
